# Sphingolipid signaling pathway - Mesocricetus auratus (golden hamster)
KEGG pathway maua04071
Organism: Mesocricetus auratus (golden hamster) (Eukaryotes > Animals > Mammals > Rodents)
Genes are placed on KEGG's reference pathway by orthology. The organism may not use every step.
Class: Environmental Information Processing > Signal transduction

Interactions and regulation (reference wiring, genes placed by orthology):
  Key: -> activation, -| inhibition, => induced expression, =| repressed expression, --- binding, -+- dissociation, ..> indirect effect, -/- lost interaction, ... state change.
  Tnf -> Tnfrsf1a
  Tnfrsf1a -> Nsmaf; Tradd
  Tradd -> Traf2
  Traf2 -> Sphk1/Sphk2 (indirect effect)
  Nsmaf -> Smpd2
  Peroxynitrite -> Smpd1 (indirect effect)
  Adenosine -> Adora1 group (Adora1, Bdkrb2, Oprd1, 101844401 [ADORA3])
  Adora1 group -> Gnai1/Gnai3/Gnai2
  Gnai1/Gnai3/Gnai2 -> Plcb1 group (Plcb1, Plcb3, Plcb4, Plcb2)
  Plcb1 group -> Prkce (indirect effect)
  Prkce -> Sphk1/Sphk2
  Fcer1a/Ms4a2/Fcer1g --- Fyn
  Fyn -> Gab2/101838987 [GAB2]
  Gab2/101838987 [GAB2] -> Pik3cb group (Pik3cb, Pik3cd, Pik3ca, Pik3r2, Pik3r1, 101831400 [PIK3R1_2_3])
  Pik3cb group -> Phosphatidylinositol-3,4,5-trisphosphate
  Phosphatidylinositol-3,4,5-trisphosphate -> Pld1/Pld2
  Pld1/Pld2 -> Sphk1/Sphk2
  N-Acylsphingosine -> Ctsd; Map3k5; Prkcz; Ppp2ca group (Ppp2ca, Ppp2cb, Ppp2r1b, Ppp2r1a, Ppp2r2d, Ppp2r2b, Ppp2r2a, Ppp2r2c, Ppp2r3a, Ppp2r3c, Ppp2r3b, Ppp2r5a, Ppp2r5d, Ppp2r5c, Ppp2r5e, Ppp2r5b, 121135938 [PPP2R5])
  Map3k5 -> Mapk8/Mapk9/Mapk10; Mapk14 group (Mapk14, Mapk13, Mapk11, Mapk12)
  Mapk14 group -> Bax (indirect effect)
  Mapk14 group -| Akt1/Akt3/Akt2
  Akt1/Akt3/Akt2 -> Bcl2
  Bcl2 --- Tp53
  Mapk8/Mapk9/Mapk10 -> Bax (indirect effect)
  Ctsd -> Bid (indirect effect)
  Bid -> Bax
  Prkcz -| Akt1/Akt3/Akt2
  Ppp2ca group -| Akt1/Akt3/Akt2; Bcl2 (dephosphorylation)
  Kng1 -> Adora1 group
  Mapk1/Mapk3 -> Sphk1/Sphk2
  Sphingosine 1-phosphate -> S1pr1; S1pr2; S1pr3; S1pr4; S1pr5
  S1pr2 -> Gnai1/Gnai3/Gnai2; Gnaq; Gna12/Gna13
  Gnai1/Gnai3/Gnai2 -> Hras group (Hras, Kras, Nras, 121137054 [NRAS]); Pik3cb group
  Hras group -> Raf1
  Raf1 -> Map2k1/Map2k2 (phosphorylation)
  Map2k1/Map2k2 -> Mapk1/Mapk3 (phosphorylation)
  Pik3cb group -> Rac1/Rac2/Rac3
  Phosphatidylinositol-3,4,5-trisphosphate -> Pdpk1
  Pdpk1 -> Akt1/Akt3/Akt2
  Akt1/Akt3/Akt2 -> Nos3 (phosphorylation)
  Nos3 -> Nitric oxide
  Plcb1 group -> D-myo-Inositol 1,4,5-trisphosphate; Diacylglycerol
  Diacylglycerol -> Prkca/Prkcb/Prkcg
  Gnaq -> Plcb1 group
  Gna12/Gna13 -> Rhoa/101833518 [RHOA]
  Rhoa/101833518 [RHOA] -> Rock1/Rock2
  Rock1/Rock2 -> Pten; Nfkb1/Rela
  S1pr1 -> Gnai1/Gnai3/Gnai2
  S1pr5 -> Gnai1/Gnai3/Gnai2; Gna12/Gna13
  S1pr3 -> Gnai1/Gnai3/Gnai2; Gnaq; Gna12/Gna13
  S1pr4 -> Gnai1/Gnai3/Gnai2; Gna12/Gna13

Genes:
  Sptlc1 (101829949): serine palmitoyltransferase 1 [K00654; EC 2.3.1.50]
  Sptlc2 (101837635): serine palmitoyltransferase 2 [K00654; EC 2.3.1.50]
  Sptlc3 (101838470): serine palmitoyltransferase 3 [K00654; EC 2.3.1.50]
  Pik3cb (101823280): phosphatidylinositol 4,5-bisphosphate 3-kinase catalytic subunit beta isoform [K00922; EC 2.7.1.153]
  Pik3cd (101828739): phosphatidylinositol 4,5-bisphosphate 3-kinase catalytic subunit delta isoform isoform X4 [K00922; EC 2.7.1.153]
  Pik3ca (101843471): phosphatidylinositol 4,5-bisphosphate 3-kinase catalytic subunit alpha isoform [K00922; EC 2.7.1.153]
  Pten (101825008): phosphatidylinositol 3,4,5-trisphosphate 3-phosphatase and dual-specificity protein phosphatase PTEN [K01110; EC 3.1.3.16, 3.1.3.48, 3.1.3.67]
  Pld1 (101827579): phospholipase D1 isoform X1 [K01115; EC 3.1.4.4]
  Pld2 (101842050): phospholipase D2 [K01115; EC 3.1.4.4]
  Ctsd (101830112): cathepsin D [K01379; EC 3.4.23.5]
  Acer2 (101822580): alkaline ceramidase 2 isoform X1 [K01441; EC 3.5.1.23]
  Acer1 (101826733): alkaline ceramidase 1 isoform X3 [K01441; EC 3.5.1.23]
  Sgpl1 (101843755): sphingosine-1-phosphate lyase 1 [K01634; EC 4.1.2.27]
  Bax (101842912): apoptosis regulator BAX isoform X1 [K02159]
  Bcl2 (101833785): apoptosis regulator Bcl-2 [K02161]
  Nfkb1 (101839499): nuclear factor NF-kappa-B p105 subunit isoform X1 [K02580]
  Pik3r2 (101829045): phosphatidylinositol 3-kinase regulatory subunit beta isoform X2 [K02649]
  101831400: phosphatidylinositol 3-kinase regulatory subunit gamma isoform X1 [K02649]
  Pik3r1 (101835039): phosphatidylinositol 3-kinase regulatory subunit alpha isoform X1 [K02649]
  Prkca (101837515): protein kinase C alpha type isoform X1 [K02677; EC 2.7.11.13]
  Hras (101838968): GTPase HRas isoform X1 [K02833]
  Tnf (101843732): tumor necrosis factor [K03156]
  Tnfrsf1a (101840696): tumor necrosis factor receptor superfamily member 1A [K03158]
  Tradd (101844833): tumor necrosis factor receptor type 1-associated DEATH domain protein [K03171]
  Traf2 (101823322): TNF receptor-associated factor 2 isoform X3 [K03173; EC 2.3.2.27]
  Ppp2r1b (101829513): serine/threonine-protein phosphatase 2A 65 kDa regulatory subunit A beta isoform isoform X7 [K03456]
  Ppp2r1a (101837844): serine/threonine-protein phosphatase 2A 65 kDa regulatory subunit A alpha isoform [K03456]
  Kng1 (101824613): kininogen-1 isoform X1 [K03898]
  Bdkrb2 (101837939): B2 bradykinin receptor [K03916]
  Oprd1 (101843696): delta-type opioid receptor [K04213]
  Adora1 (101823380): adenosine receptor A1 isoform X1 [K04265]
  101844401: adenosine receptor A3 [K04268]
  S1pr1 (101830449): sphingosine 1-phosphate receptor 1 [K04288]
  S1pr3 (101832690): sphingosine 1-phosphate receptor 3 [K04290]
  S1pr2 (101835178): sphingosine 1-phosphate receptor 2 [K04292]
  S1pr4 (101839681): sphingosine 1-phosphate receptor 4 [K04293]
  S1pr5 (101843418): sphingosine 1-phosphate receptor 5 [K04295]
  Gna12 (101824460): guanine nucleotide-binding protein subunit alpha-12 [K04346]
  Ppp2r2d (101828589): serine/threonine-protein phosphatase 2A 55 kDa regulatory subunit B delta isoform [K04354]
  Ppp2r2b (101830321): serine/threonine-protein phosphatase 2A 55 kDa regulatory subunit B beta isoform isoform X1 [K04354]
  Ppp2r2a (101830872): serine/threonine-protein phosphatase 2A 55 kDa regulatory subunit B alpha isoform [K04354]
  Ppp2r2c (101837512): protein phosphatase 2, regulatory subunit B, gamma isoform X1 [K04354]
  Raf1 (101843997): RAF proto-oncogene serine/threonine-protein kinase isoform X2 [K04366; EC 2.7.11.1]
  Map2k1 (101831139): dual specificity mitogen-activated protein kinase kinase 1 isoform X1 [K04368; EC 2.7.12.2]
  Map2k2 (101822879): dual specificity mitogen-activated protein kinase kinase 2 isoform X1 [K04369; EC 2.7.12.2]
  Mapk1 (101825943): mitogen-activated protein kinase 1 [K04371; EC 2.7.11.24]
  Mapk3 (101841668): LOW QUALITY PROTEIN: mitogen-activated protein kinase 3 [K04371; EC 2.7.11.24]
  Ppp2ca (101823886): serine/threonine-protein phosphatase 2A catalytic subunit alpha isoform [K04382; EC 3.1.3.16]
  Ppp2cb (101842848): serine/threonine-protein phosphatase 2A catalytic subunit beta isoform [K04382; EC 3.1.3.16]
  Rac1 (101841113): ras-related C3 botulinum toxin substrate 1 isoform X2 [K04392]
  Map3k5 (101833650): mitogen-activated protein kinase kinase kinase 5 [K04426; EC 2.7.11.25]
  Mapk8 (101827071): mitogen-activated protein kinase 8 isoform X1 [K04440; EC 2.7.11.24]
  Mapk9 (101832187): mitogen-activated protein kinase 9 isoform X1 [K04440; EC 2.7.11.24]
  Mapk10 (101841730): mitogen-activated protein kinase 10 isoform X1 [K04440; EC 2.7.11.24]
  Mapk14 (101824303): mitogen-activated protein kinase 14 isoform X1 [K04441; EC 2.7.11.24]
  Mapk13 (101824910): mitogen-activated protein kinase 13 [K04441; EC 2.7.11.24]
  Mapk11 (101826592): mitogen-activated protein kinase 11 isoform X1 [K04441; EC 2.7.11.24]
  Mapk12 (101833914): mitogen-activated protein kinase 12 [K04441; EC 2.7.11.24]
  Tp53 (101833915): cellular tumor antigen p53 [K04451]
  Akt1 (101825464): RAC-alpha serine/threonine-protein kinase [K04456; EC 2.7.11.1]
  Akt3 (101840296): RAC-gamma serine/threonine-protein kinase [K04456; EC 2.7.11.1]
  Akt2 (101842312): RAC-beta serine/threonine-protein kinase isoform X1 [K04456; EC 2.7.11.1]
  Rhoa (101831918): transforming protein RhoA [K04513]
  101833518: transforming protein RhoA-like [K04513]
  Rock1 (101843167): rho-associated protein kinase 1 isoform X1 [K04514; EC 2.7.11.39]
  Gnai1 (101828746): guanine nucleotide-binding protein G(i) subunit alpha-1 [K04630]
  Gnai3 (101831676): guanine nucleotide-binding protein G(i) subunit alpha-3 [K04630]
  Gnai2 (101832028): guanine nucleotide-binding protein G(i) subunit alpha-2 [K04630]
  Gnaq (101825355): guanine nucleotide-binding protein G(q) subunit alpha [K04634]
  Gna13 (101835577): guanine nucleotide-binding protein subunit alpha-13 [K04639]
  Cers1 (101834237): ceramide synthase 1 isoform X1 [K04710; EC 2.3.1.299]
  Degs1 (101834205): sphingolipid delta(4)-desaturase DES1 [K04712; EC 1.14.19.17, 1.14.18.5]
  Degs2 (101835052): sphingolipid delta(4)-desaturase/C4-monooxygenase DES2 isoform X1 [K04712; EC 1.14.19.17, 1.14.18.5]
  101835264: sphingolipid delta(4)-desaturase DES1-like [K04712; EC 1.14.19.17, 1.14.18.5]
  101836958: sphingolipid delta(4)-desaturase DES1-like [K04712; EC 1.14.19.17, 1.14.18.5]
  Sgms2 (101822420): phosphatidylcholine:ceramide cholinephosphotransferase 2 isoform X1 [K04714; EC 2.7.8.27, 2.7.8.48, 3.1.4.62]
  Sgms1 (101825787): phosphatidylcholine:ceramide cholinephosphotransferase 1 [K04714; EC 2.7.8.27, 2.7.8.48, 3.1.4.62]
  Sgpp1 (101831227): sphingosine-1-phosphate phosphatase 1 [K04716; EC 3.1.3.114]
  Sgpp2 (101828898): sphingosine-1-phosphate phosphotase 2 [K04717; EC 3.1.3.114]
  Sphk1 (101822923): sphingosine kinase 1 isoform X2 [K04718; EC 2.7.1.91]
  Sphk2 (101840320): sphingosine kinase 2 [K04718; EC 2.7.1.91]
  Bid (110340167): BH3-interacting domain death agonist [K04726]
  Rela (101831177): transcription factor p65 isoform X1 [K04735]
  Abcc1 (101837261): multidrug resistance-associated protein 1 isoform X1 [K05665; EC 7.6.2.3]
  Fyn (101834635): tyrosine-protein kinase Fyn isoform X2 [K05703; EC 2.7.10.2]
  Plcb1 (101830949): 1-phosphatidylinositol 4,5-bisphosphate phosphodiesterase beta-1 isoform X1 [K05858; EC 3.1.4.11]
  Plcb3 (101834401): 1-phosphatidylinositol 4,5-bisphosphate phosphodiesterase beta-3 isoform X1 [K05858; EC 3.1.4.11]
  Plcb4 (101834708): 1-phosphatidylinositol 4,5-bisphosphate phosphodiesterase beta-4 isoform X1 [K05858; EC 3.1.4.11]
  Plcb2 (101842030): 1-phosphatidylinositol 4,5-bisphosphate phosphodiesterase beta-2 isoform X1 [K05858; EC 3.1.4.11]
  Pdpk1 (101835018): 3-phosphoinositide-dependent protein kinase 1 isoform X3 [K06276; EC 2.7.11.1]
  Kras (101835944): GTPase KRas isoform X1 [K07827]
  Nras (101841999): GTPase NRas isoform X1 [K07828]
  121137054: GTPase NRas-like [K07828]
  Rac2 (101824666): ras-related C3 botulinum toxin substrate 2 [K07860]
  Rac3 (101835840): ras-related C3 botulinum toxin substrate 3 isoform X1 [K07861]
  Fcer1g (101837124): high affinity immunoglobulin epsilon receptor subunit gamma [K07983]
  Fcer1a (101842978): high affinity immunoglobulin epsilon receptor subunit alpha [K08089]
  Ms4a2 (101824644): high affinity immunoglobulin epsilon receptor subunit beta [K08090]
  101838987: GRB2-associated-binding protein 2-like [K08091]
  Gab2 (101843140): GRB2-associated-binding protein 2 [K08091]
  Ppp2r3a (101828903): serine/threonine-protein phosphatase 2A regulatory subunit B'' subunit alpha isoform X1 [K11583]
  Ppp2r3c (101834038): serine/threonine-protein phosphatase 2A regulatory subunit B'' subunit gamma [K11583]
  Ppp2r3b (101836805): serine/threonine-protein phosphatase 2A regulatory subunit B'' subunit beta isoform X1 [K11583]
  Ppp2r5a (101823849): serine/threonine-protein phosphatase 2A 56 kDa regulatory subunit alpha isoform [K11584]
  Ppp2r5d (101824258): serine/threonine-protein phosphatase 2A 56 kDa regulatory subunit delta isoform isoform X2 [K11584]
  Ppp2r5c (101830588): serine/threonine-protein phosphatase 2A 56 kDa regulatory subunit gamma isoform isoform X1 [K11584]
  Ppp2r5e (101831755): serine/threonine-protein phosphatase 2A 56 kDa regulatory subunit epsilon isoform [K11584]
  Ppp2r5b (101844773): serine/threonine-protein phosphatase 2A 56 kDa regulatory subunit beta isoform [K11584]
  121135938: serine/threonine-protein phosphatase 2A regulatory subunit B' [K11584]
  Asah1 (101840880): acid ceramidase [K12348; EC 3.5.1.23]
  Asah2 (101825267): neutral ceramidase isoform X1 [K12349; EC 3.5.1.23]
  Smpd1 (101826688): sphingomyelin phosphodiesterase [K12350; EC 3.1.4.12]
  Smpd2 (101829343): sphingomyelin phosphodiesterase 2 isoform X1 [K12351; EC 3.1.4.12]
  Nos3 (101838293): nitric oxide synthase, endothelial [K13242; EC 1.14.13.39]
  Rock2 (101838535): rho-associated protein kinase 2 isoform X1 [K17388; EC 2.7.11.39]
  Prkce (101839221): protein kinase C epsilon type isoform X1 [K18050; EC 2.7.11.13]
  Prkcz (101837450): LOW QUALITY PROTEIN: protein kinase C zeta type [K18952; EC 2.7.11.13]
  Nsmaf (101831024): factor associated with neutral sphingomyelinase activation [K18953]
  Prkcb (101824743): protein kinase C beta type isoform X1 [K19662; EC 2.7.11.13]
  Prkcg (101828136): LOW QUALITY PROTEIN: protein kinase C gamma type [K19663; EC 2.7.11.13]
  Cers5 (101835560): ceramide synthase 5 isoform X1 [K23727; EC 2.3.1.291]
  Cers6 (101842471): ceramide synthase 6 isoform X1 [K23727; EC 2.3.1.291]
  Cers2 (101827969): ceramide synthase 2 [K24621; EC 2.3.1.297]
  Cers4 (101839879): ceramide synthase 4 [K24621; EC 2.3.1.297]
  Cers3 (101843120): ceramide synthase 3 [K24622; EC 2.3.1.297, 2.3.1.298]
  Sptssa (101833086): serine palmitoyltransferase small subunit [K26384]
  Sptssb (101842121): serine palmitoyltransferase small subunit [K26384]
